One subsystem of 2707299.3 (emmamglass/ProbioticsAndWomensHealth), a genome-scale metabolic model of Adlercreutzia hattorii: 16 reactions and 18 genes.
The model file names no subsystems; reactions are grouped by the subsystem or pathway that their identifiers have in BiGG, VMH, KEGG or MetaCyc, so a group may be only a fragment of its pathway.
Identifiers like aeq:AEQU_0387 are KEGG genes, often of other species, which seem to stand in for this genome's matching genes.

- L-Tyrosine + 2-Oxoglutarate ⇌ p-hydroxyphenylpyruvate + L-Glutamate in the cytosol. Tyrosine Transaminase (EC 2.6.1.1, 2.6.1.5, 2.6.1.57), encoded by aeq:AEQU_0387 or aeq:AEQU_0678 or aeq:AEQU_1339 or tna:CTN_1319.
- 2-Polyprenyl-6-methoxy-1,4-benzoquinone + S-Adenosyl-L-methionine ⇌ 2-Polyprenyl-3-methyl-6-methoxy-1,4-benzoquinone + S-Adenosyl-homocysteine + H+ in the cytosol. R08774 (EC 2.1.1.201), encoded by hje:HacjB3_15386 or agm:DCE93_01600 or aeq:AEQU_1590.
- 2dmmq7 + S-Adenosyl-L-methionine ⇌ S-Adenosyl-homocysteine + H+ + mql7 in the cytosol. S-Adenosyl-L-Methione:Demethylmenaquinone Methyltransferase (EC 2.1.1.163), encoded by hje:HacjB3_15386 or agm:DCE93_01600 or aeq:AEQU_1590.
- Demethylmenaquinol + S-Adenosyl-L-methionine ⇌ S-Adenosyl-homocysteine + H+ + Menaquinol in the cytosol. S-adenosyl-L-methione:demethylmenaquinol methyltransferase (EC 2.1.1.163), encoded by hje:HacjB3_15386 or agm:DCE93_01600 or aeq:AEQU_1590.
- NADH + H+ + mql7 ⇌ NAD + Menaquinol in the cytosol. Nadh:Menaquinone Oxidoreductase (EC 1.6.5.2), encoded by sqz:FQU76_32630.
- 2-Octaprenyl-6-methoxy-1,4-benzoquinone + S-Adenosyl-L-methionine → 2-Octaprenyl-3-methyl-6-methoxy-1,4-benzoquinone + S-Adenosyl-homocysteine + H+ in the cytosol. rxn03397_c (EC 2.1.1.201), encoded by hje:HacjB3_15386 or agm:DCE93_01600 or aeq:AEQU_1590.
- Succinylbenzoyl-CoA + H+ ⇌ H2O + 1,4-Dihydroxy-2-naphthoyl-CoA in the cytosol. Naphthoate Synthase (EC 4.1.3.36), encoded by aeq:AEQU_2150.
- 1,4-Dihydroxy-2-naphthoyl-CoA + H2O → 1-4-Dihydroxy-2-naphthoate + CoA + H+ in the cytosol. 1,4-dihydroxy-2-naphthoyl-CoA hydrolase (EC 3.1.2.28), encoded by eyy:EGYY_07590.
- 1-4-Dihydroxy-2-naphthoate + Phytyl diphosphate → Demethylphylloquinone + CO2 + PPi + 2 H+ in the cytosol. rxn04673 (EC 2.5.1.-), encoded by aeq:AEQU_1038.
- Demethylphylloquinone + S-Adenosyl-L-methionine → Vitamin K1 + S-Adenosyl-homocysteine + H+ in the cytosol. rxn04674 (EC 2.1.1.163), encoded by hje:HacjB3_15386 or agm:DCE93_01600 or aeq:AEQU_1590.
- Chorismate → 4-Hydroxybenzoate + Pyruvate in the cytosol. chorismate pyruvate-lyase (4-hydroxybenzoate-forming) (EC 4.1.3.40), encoded by cbac:JI75_04380.
- 4-Hydroxybenzoyl-CoA + H2O → CoA + H+ + 4-Hydroxybenzoate in the cytosol. 4-Hydroxybenzoyl-CoA hydrolase (EC 3.1.2.23), encoded by ceb:B0D95_01235 or psa:PST_2807.
- Chorismate ⇌ Isochorismate in the cytosol. Menf (EC 5.4.4.2, 5.4.99.6), encoded by aeq:AEQU_2029.
- Isochorismate + 2-Oxoglutarate + H+ → CO2 + 2-Succinyl-5-enolpyruvyl-6-hydroxy-3-cyclohexene-1-carboxylate in the cytosol. Sephchc Synthase (EC 2.2.1.9), encoded by aeq:AEQU_2028.
- 2-Succinyl-5-enolpyruvyl-6-hydroxy-3-cyclohexene-1-carboxylate → SHCHC + Pyruvate in the cytosol. 5-Enolpyruvoyl-6-Hydroxy-2-Succinylcyclohex-3-Ene-1-Carboxylate Pyruvate-Lyase [(1R,6R)-6-Hydroxy-2-Succinylcyclohexa-2,4-Diene-1-Carboxylate-Forming] (EC 4.2.99.20), encoded by aeq:AEQU_2027.
- SHCHC → Succinylbenzoate + H2O in the cytosol. (1R,6R)-6-hydroxy-2-succinylcyclohexa-2,4-diene-1-carboxylate hydrolyase (2-succinylbenzoate-forming) (EC 4.2.1.113), encoded by aeq:AEQU_2149.

Genes: eyy:EGYY_07590, aeq:AEQU_0387, aeq:AEQU_0678, aeq:AEQU_1339, tna:CTN_1319, hje:HacjB3_15386, agm:DCE93_01600, aeq:AEQU_1590, aeq:AEQU_2027, aeq:AEQU_1038, aeq:AEQU_2149, aeq:AEQU_2028, aeq:AEQU_2150, cbac:JI75_04380, sqz:FQU76_32630, ceb:B0D95_01235, psa:PST_2807, aeq:AEQU_2029

Subsystem: Ubiquinone and other terpenoid-quinone biosynthesis